Organism: Mesorhizobium wenxiniae. Proteins placed by automatic annotation (unreviewed entries).

Member: glucose-6-phosphate isomerase (EC 5.3.1.9). Genes: pgi (CIT31_26740, A0A271KA19)
  alpha-D-glucose 6-phosphate = beta-D-fructose 6-phosphate [RHEA:11816]
Member: triose-phosphate isomerase (EC 5.3.1.1). Genes: tpiA (CIT31_22080, A0A271KBX8), CIT31_08025 (A0A271KJ09)
  D-glyceraldehyde 3-phosphate = dihydroxyacetone phosphate [RHEA:18585]
Member: phosphoenolpyruvate carboxykinase (ATP) (EC 4.1.1.49). Genes: pckA (CIT31_03435, A0A271KLV9)
  oxaloacetate + ATP = phosphoenolpyruvate + ADP + CO2 [RHEA:18617]
Member: pyruvate carboxylase (EC 6.4.1.1). Genes: pyc (CIT31_28755, A0A271K8A1), pyc (CIT31_07225, A0A271KL55)
  hydrogencarbonate + pyruvate + ATP = oxaloacetate + ADP + phosphate + H(+) [RHEA:20844]

Pathway: gluconeogenesis (carbohydrate biosynthesis) in Mesorhizobium wenxiniae.
